Lelliottia_amnigena_S10_bc10__testmultiplegenomes_RAST_fbamodel_SEED_model (TheMEMOLab/SalmonMicrobialGenomeAtlas_SMGA): Lysine biosynthesis
Organism: Lelliottia amnigena
12 reactions and 10 genes.
The model file names no subsystems; reactions are grouped by the subsystem or pathway that their identifiers have in BiGG, VMH, KEGG or MetaCyc, so a group may be only a fragment of its pathway.

1. rxn03012 (rxn03012_c0), EC 3.5.99.-
   L-2-Amino-6-oxopimelate -> H2O + H+ + tetrahydrodipicolinate  (cytosol_0)
   Genes: unknown gene

2. Succinyl CoA 2 3 4 5 tetrahydropyridine 2 6 dicarboxylate N succinyltransferase (rxn03031_c0), EC 2.3.1.117
   H2O + Succinyl-CoA + tetrahydrodipicolinate -> CoA + N-Succinyl-L-2-amino-6-oxopimelate  (cytosol_0)
   Genes: Lelliottia_amnigena_S10_bc10__testmultiplegenomes.RAST.CDS.3705 or Lelliottia_amnigena_S10_bc10__testmultiplegenomes.RAST.CDS.3706

3. N Succinyl L 2 6 diaminoheptanedioate 2 oxoglutarate amino transferase (rxn03087_c0), EC 2.6.1.17
   2-Oxoglutarate + N-Succinyl-L-2,6-diaminopimelate <-> L-Glutamate + N-Succinyl-L-2-amino-6-oxopimelate  (cytosol_0)
   Genes: Lelliottia_amnigena_S10_bc10__testmultiplegenomes.RAST.CDS.2372

4. 2,3,4,5-Tetrahydrodipicolinate:NADP+ oxidoreductase (rxn02929_c0), EC 1.3.1.26
   NADP + tetrahydrodipicolinate <-> NADPH + H+ + Dihydrodipicolinate  (cytosol_0)
   Genes: Lelliottia_amnigena_S10_bc10__testmultiplegenomes.RAST.CDS.3575

5. 2,3,4,5-tetrahydrodipicolinate:NADP+ 4-oxidoreductase (rxn39452_c0)
   H2O + NADP + tetrahydrodipicolinate <-> NADPH + H+ + (2S,4S)-4-Hydroxy-2,3,4,5-tetrahydrodipicolinate  (cytosol_0)
   Genes: Lelliottia_amnigena_S10_bc10__testmultiplegenomes.RAST.CDS.3575

6. L-aspartate-4-semialdehyde hydro-lyase [adding pyruvate and cyclizing; (2S,4S)-4-hydroxy-2,3,4,5-tetrahydrodipicolinate-forming] (rxn40037_c0), EC 4.3.3.7
   Pyruvate + L-Aspartate4-semialdehyde <-> H2O + H+ + (2S,4S)-4-Hydroxy-2,3,4,5-tetrahydrodipicolinate  (cytosol_0)
   Genes: Lelliottia_amnigena_S10_bc10__testmultiplegenomes.RAST.CDS.1320

7. 2,3,4,5-tetrahydrodipicolinate:NAD+ 4-oxidoreductase (rxn39451_c0), EC 1.17.1.8
   H2O + NAD + tetrahydrodipicolinate <-> NADH + H+ + (2S,4S)-4-Hydroxy-2,3,4,5-tetrahydrodipicolinate  (cytosol_0)
   Genes: Lelliottia_amnigena_S10_bc10__testmultiplegenomes.RAST.CDS.3575

8. N-Succinyl-LL-2,6-diaminoheptanedioate amidohydrolase (rxn01973_c0), EC 3.5.1.18
   H2O + N-Succinyl-L-2,6-diaminopimelate <-> Succinate + LL-2,6-Diaminopimelate  (cytosol_0)
   Genes: Lelliottia_amnigena_S10_bc10__testmultiplegenomes.RAST.CDS.1312

9. LL-2,6-Diaminoheptanedioate 2-epimerase (rxn01974_c0), EC 5.1.1.7
   LL-2,6-Diaminopimelate <-> meso-2,6-Diaminopimelate  (cytosol_0)
   Genes: Lelliottia_amnigena_S10_bc10__testmultiplegenomes.RAST.CDS.2621

10. UDP N acetylmuramoyl L alanyl D glutamate L meso 2 6 diaminoheptanedioate gamma ligase ADP forming (rxn02011_c0), EC 6.3.2.13
   ATP + meso-2,6-Diaminopimelate + UDP-N-acetylmuramoyl-L-alanyl-D-glutamate -> ADP + Phosphate + H+ + UDP-N-acetylmuramoyl-L-alanyl-D-gamma-glutamyl-meso-2-6-diaminopimelate  (cytosol_0)
   Genes: Lelliottia_amnigena_S10_bc10__testmultiplegenomes.RAST.CDS.3618

11. UDP N acetylmuramoyl L alanyl D glutamyl meso 2 6 diaminoheptanedioate D alanyl D alanine ligaseADP forming (rxn03164_c0), EC 6.3.2.10, 6.3.2.15
   ATP + Ala-Ala + UDP-N-acetylmuramoyl-L-alanyl-D-gamma-glutamyl-meso-2-6-diaminopimelate -> ADP + Phosphate + H+ + UDP-N-acetylmuramoyl-L-alanyl-D-glutamyl-6-carboxy-L-lysyl-D-alanyl- D-alanine  (cytosol_0)
   Genes: Lelliottia_amnigena_S10_bc10__testmultiplegenomes.RAST.CDS.3619

12. meso 2 6 diaminoheptanedioate carboxy lyase L lysine forming (rxn00313_c0), EC 4.1.1.20
   H+ + meso-2,6-Diaminopimelate -> CO2 + L-Lysine  (cytosol_0)
   Genes: Lelliottia_amnigena_S10_bc10__testmultiplegenomes.RAST.CDS.1793

Genes: Lelliottia_amnigena_S10_bc10__testmultiplegenomes.RAST.CDS.2621, Lelliottia_amnigena_S10_bc10__testmultiplegenomes.RAST.CDS.3618, Lelliottia_amnigena_S10_bc10__testmultiplegenomes.RAST.CDS.1793, Lelliottia_amnigena_S10_bc10__testmultiplegenomes.RAST.CDS.2372, Lelliottia_amnigena_S10_bc10__testmultiplegenomes.RAST.CDS.3619, Lelliottia_amnigena_S10_bc10__testmultiplegenomes.RAST.CDS.3705, Lelliottia_amnigena_S10_bc10__testmultiplegenomes.RAST.CDS.3706, Lelliottia_amnigena_S10_bc10__testmultiplegenomes.RAST.CDS.3575, Lelliottia_amnigena_S10_bc10__testmultiplegenomes.RAST.CDS.1312, Lelliottia_amnigena_S10_bc10__testmultiplegenomes.RAST.CDS.1320